Nitrogen metabolism - Ketobacter alkanivorans
KEGG pathway kak00910
Organism: Ketobacter alkanivorans (Prokaryotes > Bacteria > other Gammaproteobacteria > Ketobacter)
Genes are placed on KEGG's reference pathway by orthology. The organism may not use every step.
Class: Metabolism > Energy metabolism

[Denitrification, nitrate => nitrogen (module M00529, complete in this genome)]
Step 1: Nitrate <=> Nitrite. Nitrite + Acceptor + H2O <=> Nitrate + Reduced acceptor (R00798, EC 1.7.99.-). Catalysed by assimilatory nitrate reductase catalytic subunit: Kalk_15945; nitrate reductase (cytochrome): Kalk_16415; nitrate reductase (cytochrome), electron transfer subunit: Kalk_16410.
Alternative to step 1: Nitrate => Nitrite. 2 Ferrocytochrome + Nitrate <=> 2 Ferricytochrome + Nitrite + H2O (R03071, EC 1.9.6.1). Catalysed by nitrate reductase (cytochrome): Kalk_16415.
Step 2: Nitrite => Nitric oxide. Nitric oxide + H2O + Ferricytochrome c <=> Nitrite + Ferrocytochrome c + H+ (R00783, EC 1.7.2.1). Catalysed by nitrite reductase (NO-forming) / hydroxylamine reductase: Kalk_09675. Alternatively: Nitric oxide + H2O + Oxidized azurin <=> Nitrite + Reduced azurin + H+ (R00785, EC 1.7.2.1). Catalysed by nitrite reductase (NO-forming) / hydroxylamine reductase: Kalk_09675.
Step 3: Nitric oxide => Nitrous oxide. 2 Nitric oxide + 2 Ferrocytochrome c + 2 H+ <=> Nitrous oxide + 2 Ferricytochrome c + H2O (R00294, EC 1.7.2.5). Catalysed by nitric oxide reductase subunit C: Kalk_09650; nitric oxide reductase subunit B: Kalk_09655.
Step 4: Nitrous oxide => Nitrogen. Nitrogen + 2 Ferricytochrome c + H2O <=> Nitrous oxide + 2 Ferrocytochrome c + 2 H+ (R02804, EC 1.7.2.4). Catalysed by nitrous-oxide reductase: Kalk_08475.

[Assimilatory nitrate reduction, nitrate => ammonia (module M00531, partly present)]
Step 1: Nitrate => Nitrite. Nitrite + H2O + 2 Oxidized ferredoxin <=> Nitrate + 2 Reduced ferredoxin (R00791, EC 1.7.7.2). Catalysed by ferredoxin-nitrate reductase: Kalk_15465. Alternatively: Reaction R00798 (Kalk_15945, Kalk_16415, Kalk_16410), as in step 1 of module M00529.
Step 2: Nitrite => Ammonia. Ammonia + 3 NAD+ + 2 H2O <=> Nitrite + 3 NADH + 3 H+ (R00787, EC 1.7.1.15, 1.7.1.4). Catalysed by nitrite reductase (NADH) large subunit: Kalk_15940; nitrite reductase (NADH) small subunit: nirD (Kalk_15935); nitrite reductase [NAD(P)H] large subunit: Kalk_15950. Alternatively: Ammonia + 3 NADP+ + 2 H2O <=> Nitrite + 3 NADPH + 3 H+ (R00789, EC 1.7.1.4). Catalysed by nitrite reductase [NAD(P)H] large subunit: Kalk_15950.

[Further reactions]
Ammonia => L-Glutamine. ATP + L-Glutamate + Ammonia <=> ADP + Orthophosphate + L-Glutamine (R00253, EC 6.3.1.2). Catalysed by glutamine synthetase: glnA (Kalk_08305), Kalk_09330, Kalk_13025.
L-Glutamate <=> Ammonia. L-Glutamate + NAD+ + H2O <=> 2-Oxoglutarate + Ammonia + NADH + H+ (R00243, EC 1.4.1.2). Catalysed by glutamate dehydrogenase: Kalk_03210.
L-Glutamate <=> Ammonia. L-Glutamate + NADP+ + H2O <=> 2-Oxoglutarate + Ammonia + NADPH + H+ (R00248, EC 1.4.1.13). Catalysed by glutamate synthase (NADPH) large chain: Kalk_15675; glutamate synthase (NADPH) small chain: Kalk_15680.
L-Glutamine => L-Glutamate. 2 L-Glutamate + NADP+ <=> L-Glutamine + 2-Oxoglutarate + NADPH + H+ (R00114, EC 1.4.1.13). Catalysed by glutamate synthase (NADPH) large chain: Kalk_15675; glutamate synthase (NADPH) small chain: Kalk_15680.
CO2 => HCO3-. HCO3- + H+ <=> CO2 + H2O (R10092, EC 4.2.1.1). Catalysed by carbonic anhydrase: Kalk_19195.
HCO3- + Cyanate => Carbamate. Cyanate + H+ + HCO3- <=> CO2 + Carbamate (R03546, EC 4.2.1.104). Catalysed by cyanate lyase: cynS (Kalk_13560).
Hydroxylamine => Ammonia. Ammonia + NAD+ + H2O <=> Hydroxylamine + NADH + H+ (R00143, EC 1.7.99.1). Catalysed by nitrite reductase (NO-forming) / hydroxylamine reductase: Kalk_09675.
2-Nitropropane => Nitrite. Ethylnitronate + Oxygen + Reduced FMN <=> Acetaldehyde + Nitrite + FMN + H2O (R00025, EC 1.13.12.16). Catalysed by nitronate monooxygenase: Kalk_14390.
Formamide => Ammonia + Formate. Formamide + H2O <=> Formate + Ammonia (R00524, EC 3.5.1.49). Catalysed by formamidase: Kalk_09795.

[Other genes on the map]
Kalk_15955: MFS transporter [K02575]
Kalk_16335: nitrate ABC transporter substrate-binding protein [K15576]
Kalk_16330: nitrate ABC transporter permease [K15577]
Kalk_16325: bacitracin ABC transporter ATP-binding protein [K15578; EC 7.3.2.4]

[Modules complete in this genome]
Denitrification, nitrate => nitrogen (M00529)
Dissimilatory nitrate reduction, nitrate => ammonia (M00530)
